MapMan bin: Protein modification > glycosylation > N-linked glycosylation > complex N-glycan maturation > class-II alpha-mannosidase II
Species: Trifolium pratense
Database: MapMan bin assignment (PLAZA 5.0)
Identifier: 18.1.1.6.4
Parent bin: Protein modification > glycosylation > N-linked glycosylation > complex N-glycan maturation

Genes assigned to this bin (1):
- TPR.G32573
